Organism: Chordicoccus furentiruminis MP1D12, genome GCF_019355395.1 (Clostridia); 11 of 21 orthologous groups of one pathway present.

- TufA, Translation elongation factor EF-Tu, a GTPase (COG0050): G4C92_RS10195 (WP_274939746.1, 398 aa)
- Pth, Peptidyl-tRNA hydrolase (COG0193; EC 3.1.1.29): G4C92_RS08280 (WP_274939395.1, 186 aa)
  an N-acyl-L-alpha-aminoacyl-tRNA + H2O = an N-acyl-L-amino acid + a tRNA + H(+)
- PrfA, Protein chain release factor RF1 (COG0216): G4C92_RS11900 (WP_274940052.1, 355 aa)
- Efp, Translation elongation factor P (EF-P)/translation initiation factor 5A (eIF-5A) (COG0231): G4C92_RS13190 (WP_274940293.1, 185 aa)
- Tsf, Translation elongation factor EF-Ts (COG0264): G4C92_RS00920 (WP_274940761.1, 310 aa)
- InfC, Translation initiation factor IF-3 (COG0290): G4C92_RS01095 (WP_274940790.1, 164 aa)
- InfA, Translation initiation factor IF-1 (COG0361): G4C92_RS04710 (WP_274941957.1, 72 aa)
- FusA, Translation elongation factor EF-G, a GTPase (COG0480): G4C92_RS00770 (WP_274940734.1, 696 aa), G4C92_RS10190 (WP_274939745.1, 707 aa), G4C92_RS12700 (WP_274940201.1, 883 aa)
- InfB, Translation initiation factor IF-2, a GTPase (COG0532): G4C92_RS13750 (WP_274940389.1, 984 aa)
- PrfB, Protein chain release factor PrfB (COG1186): G4C92_RS09575 (WP_274939641.1, 379 aa)
- PrfC, Peptide chain release factor RF-3 (COG4108): G4C92_RS13835 (WP_274940405.1, 533 aa)
Not found in this genome: SUI1 (COG0023), SUI2 (COG1093), GCD2 (COG1184), eRF1 (COG1503), GCD7 (COG1601), TIF6 (COG1976), EFB1 (COG2092), SelB (COG3276), TEF1 (COG5256), GCD11 (COG5257)

Pathway or system: Translation factors.
